MapMan bin: Lipid metabolism > glycerolipid biosynthesis > phosphatidate > plastidial phosphatidate biosynthesis
Species: Daucus carota
Database: MapMan bin assignment (PLAZA 5.0)
Identifier: 5.2.1.1
Parent bin: Lipid metabolism > glycerolipid biosynthesis > phosphatidate
Child terms with annotated genes: Lipid metabolism > glycerolipid biosynthesis > phosphatidate > plastidial phosphatidate biosynthesis > dihydroxyacetone phosphate reductase (SFD1) (1); Lipid metabolism > glycerolipid biosynthesis > phosphatidate > plastidial phosphatidate biosynthesis > glycerol-3-phosphate acyltransferase (ATS1) (2); Lipid metabolism > glycerolipid biosynthesis > phosphatidate > plastidial phosphatidate biosynthesis > lysophosphatidate acyltransferase (ATS2) (1)

Lipid metabolism > glycerolipid biosynthesis > phosphatidate > plastidial phosphatidate biosynthesis > dihydroxyacetone phosphate reductase (SFD1) (1):
- DCAR_018040

Lipid metabolism > glycerolipid biosynthesis > phosphatidate > plastidial phosphatidate biosynthesis > glycerol-3-phosphate acyltransferase (ATS1) (2):
DCAR_004271, DCAR_008221

Lipid metabolism > glycerolipid biosynthesis > phosphatidate > plastidial phosphatidate biosynthesis > lysophosphatidate acyltransferase (ATS2) (1):
DCAR_019396
